Protein modification > phosphorylation > CMGC protein kinase superfamily > CDK protein kinase families > protein kinase (CDKC)
Acer truncatum, MapMan bin assignment (PLAZA 5.0)

Identifier: 18.4.3.1.3
Parent bin: Protein modification > phosphorylation > CMGC protein kinase superfamily > CDK protein kinase families

Genes assigned to this bin (2):
- Atru.chr4.3079
- Atru.chr4.51
